Organism: Chenopodium quinoa
Source: MapMan bin assignment (MapMan store resource 546)

Genes assigned to this bin (2):
- aur62004216-ra
- aur62013632-ra

MapMan bin: RNA processing > organelle machinery > pre-RNA splicing > plastidial RNA splicing > basal splicing factor (WTF1)
Identifier: 16.6.1.1.9
Parent bin: RNA processing > organelle machinery > pre-RNA splicing > plastidial RNA splicing
